L-lysine degradation via saccharopine pathway in Avibacterium avium

Class: Amino-acid degradation. Proteins placed by automatic annotation (unreviewed entries).

Sub-pathway: glutaryl-CoA from L-lysine
Step 6 of 6: dihydrolipoyllysine-residue succinyltransferase (EC 2.3.1.61). Genes: sucB (NCTC11297_01641, A0A379ASQ2)
  N(6)-[(R)-dihydrolipoyl]-L-lysyl-[protein] + succinyl-CoA = N(6)-[(R)-S(8)-succinyldihydrolipoyl]-L-lysyl-[protein] + CoA [RHEA:15213]
